Fatty acid beta-oxidation in Brachybacterium nesterenkovii

Class: Lipid metabolism. Proteins placed by automatic annotation (unreviewed entries).

Member: 3-hydroxyacyl-CoA dehydrogenase (EC 1.1.1.35). Genes: FM110_12435 (A0A1X6X7X3)
  a (3S)-3-hydroxyacyl-CoA + NAD(+) = a 3-oxoacyl-CoA + NADH + H(+) [RHEA:22432]
